L-proline biosynthesis in Aeromonas molluscorum 848

Class: Amino-acid biosynthesis. Proteins placed by automatic annotation (unreviewed entries).

Sub-pathway: L-glutamate 5-semialdehyde from L-glutamate
Step 1 of 2: glutamate 5-kinase (EC 2.7.2.11). Genes: proB (G113_02474, R1FAJ7)
  L-glutamate + ATP = L-glutamyl 5-phosphate + ADP [RHEA:14877]
Step 2 of 2: glutamate-5-semialdehyde dehydrogenase (EC 1.2.1.41). Genes: proA (G113_02479, R1FAE0)
  L-glutamate 5-semialdehyde + phosphate + NADP(+) = L-glutamyl 5-phosphate + NADPH + H(+) [RHEA:19541]

Sub-pathway: L-proline from L-glutamate 5-semialdehyde
Step 1 of 1: pyrroline-5-carboxylate reductase (EC 1.5.1.2). Genes: proC (G113_03771, R1GY83)
  L-proline + NADP(+) = (S)-1-pyrroline-5-carboxylate + NADPH + 2 H(+) [RHEA:14109]
  L-proline + NAD(+) = (S)-1-pyrroline-5-carboxylate + NADH + 2 H(+) [RHEA:14105]
